Organism: Mus musculus (translated from human by orthology)

Regulation collected from pathway and interaction resources:
- Binding partners, no direction known: Ndufaf3 [HINT, HuRI, IntAct; PMID 24344204, 25910212, 27499296, 33961781, 25416956, 32296183]

Target: Ndufaf4
Identifier: Q9D1H6
Protein name: NADH dehydrogenase [ubiquinone] 1 alpha subcomplex assembly factor 4